CMP-3-deoxy-D-manno-octulosonate biosynthesis in Shinella granuli

Class: Nucleotide-sugar biosynthesis. Proteins placed by automatic annotation (unreviewed entries).

Sub-pathway: CMP-3-deoxy-D-manno-octulosonate from 3-deoxy-D-manno-octulosonate and CTP
Step 1 of 1: 3-deoxy-manno-octulosonate cytidylyltransferase (EC 2.7.7.38). Genes: kdsB (EV665_11919, A0A4R2CCQ6)
  3-deoxy-alpha-D-manno-oct-2-ulosonate + CTP = CMP-3-deoxy-beta-D-manno-octulosonate + diphosphate [RHEA:23448]
